Organism: Aspergillus wentii DTO 134E9. Proteins placed by automatic annotation (unreviewed entries).

Member: tRNA 4-demethylwyosine synthase (AdoMet-dependent) (EC 4.1.3.44). Genes: ASPWEDRAFT_471614 (A0A1L9RST1)
  N(1)-methylguanosine(37) in tRNA(Phe) + pyruvate + S-adenosyl-L-methionine = 4-demethylwyosine(37) in tRNA(Phe) + 5'-deoxyadenosine + L-methionine + CO2 + H2O [RHEA:36347]
Member: tRNA(Phe) (4-demethylwyosine(37)-C(7)) aminocarboxypropyltransferase (EC 2.5.1.114). Genes: ASPWEDRAFT_50468 (A0A1L9RQP3)
  4-demethylwyosine(37) in tRNA(Phe) + S-adenosyl-L-methionine = 4-demethyl-7-[(3S)-3-amino-3-carboxypropyl]wyosine(37) in tRNA(Phe) + S-methyl-5'-thioadenosine + H(+) [RHEA:36355]
Member: tRNA(Phe) {7-[3-amino-3-(methoxycarbonyl)propyl]wyosine(37)-N}-methoxycarbonyltransferase (EC 2.3.1.231); tRNA(Phe) [7-(3-amino-3-carboxypropyl)wyosine(37)-O]-methyltransferase (EC 2.1.1.290). Genes: ASPWEDRAFT_50470 (A0A1L9RQK8)
  7-[(3S)-(3-amino-3-methoxycarbonyl)propyl]wyosine(37) in tRNA(Phe) + S-adenosyl-L-methionine + CO2 = wybutosine(37) in tRNA(Phe) + S-adenosyl-L-homocysteine + 2 H(+) [RHEA:37119]
  7-[(3S)-3-amino-3-carboxypropyl]wyosine(37) in tRNA(Phe) + S-adenosyl-L-methionine = 7-[(3S)-(3-amino-3-methoxycarbonyl)propyl]wyosine(37) in tRNA(Phe) + S-adenosyl-L-homocysteine [RHEA:36903]

Pathway: wybutosine-tRNA(Phe) biosynthesis (trna modification) in Aspergillus wentii DTO 134E9.
